Methylglyoxal degradation in Acidisphaera rubrifaciens HS-AP3

Class: Secondary metabolite metabolism. Proteins placed by automatic annotation (unreviewed entries).

Sub-pathway: (R)-lactate from methylglyoxal
Step 1 of 2: lactoylglutathione lyase (EC 4.4.1.5). Genes: Asru_0069_02 (A0A0D6P3F3)
  (R)-S-lactoylglutathione = methylglyoxal + glutathione [RHEA:19069]
